# Purine metabolism - Acutalibacter muris
KEGG pathway amur00230
Organism: Acutalibacter muris (Prokaryotes > Bacteria > Clostridia > Acutalibacter)
Projected from a reference pathway through KEGG orthologs, so not all of it need apply to this organism.
Class: Metabolism > Nucleotide metabolism

De novo purine biosynthesis, PRPP + glutamine => IMP (module M00048, partly present):
Step 1: 5-Phospho-alpha-D-ribose 1-diphosphate + L-Glutamine => 5-Phosphoribosylamine. 5-Phosphoribosylamine + Diphosphate + L-Glutamate <=> L-Glutamine + 5-Phospho-alpha-D-ribose 1-diphosphate + H2O (R01072, EC 2.4.2.14). Catalysed by amidophosphoribosyltransferase: ADH66_05310, ADH66_13105.
Step 2: 5-Phosphoribosylamine => 5'-Phosphoribosylglycinamide. ATP + 5-Phosphoribosylamine + Glycine <=> ADP + Orthophosphate + 5'-Phosphoribosylglycinamide (R04144, EC 6.3.4.13). Catalysed by phosphoribosylamine---glycine ligase: ADH66_11505.
Step 3: 5'-Phosphoribosylglycinamide => 5'-Phosphoribosyl-N-formylglycinamide. 10-Formyltetrahydrofolate + 5'-Phosphoribosylglycinamide <=> Tetrahydrofolate + 5'-Phosphoribosyl-N-formylglycinamide (R04325, EC 2.1.2.2). Catalysed by phosphoribosylglycinamide formyltransferase 1: ADH66_11485.
Step 4: 5'-Phosphoribosyl-N-formylglycinamide => 2-(Formamido)-N1-(5'-phosphoribosyl)acetamidine. ATP + 5'-Phosphoribosyl-N-formylglycinamide + L-Glutamine + H2O <=> ADP + Orthophosphate + 2-(Formamido)-N1-(5'-phosphoribosyl)acetamidine + L-Glutamate (R04463, EC 6.3.5.3). Catalysed by phosphoribosylformylglycinamidine synthase: ADH66_19295.
Step 5: 2-(Formamido)-N1-(5'-phosphoribosyl)acetamidine => Aminoimidazole ribotide. ATP + 2-(Formamido)-N1-(5'-phosphoribosyl)acetamidine <=> ADP + Orthophosphate + Aminoimidazole ribotide (R04208, EC 6.3.3.1). Catalysed by phosphoribosylformylglycinamidine cyclo-ligase: ADH66_11480, ADH66_12105.
Step 6: Aminoimidazole ribotide => 5-Carboxyamino-1-(5-phospho-D-ribosyl)imidazole. Reaction R07404. No gene is listed for this step.
Step 7: 5-Carboxyamino-1-(5-phospho-D-ribosyl)imidazole <=> 1-(5-Phospho-D-ribosyl)-5-amino-4-imidazolecarboxylate (R07405, EC 5.4.99.18). Catalysed by 5-(carboxyamino)imidazole ribonucleotide mutase: ADH66_11470.
Step 8: 1-(5-Phospho-D-ribosyl)-5-amino-4-imidazolecarboxylate <=> 1-(5'-Phosphoribosyl)-5-amino-4-(N-succinocarboxamide)-imidazole. ATP + 1-(5-Phospho-D-ribosyl)-5-amino-4-imidazolecarboxylate + L-Aspartate <=> ADP + Orthophosphate + 1-(5'-Phosphoribosyl)-5-amino-4-(N-succinocarboxamide)-imidazole (R04591, EC 6.3.2.6). Catalysed by phosphoribosylaminoimidazole-succinocarboxamide synthase: ADH66_00695.
Step 9: 1-(5'-Phosphoribosyl)-5-amino-4-(N-succinocarboxamide)-imidazole <=> 1-(5'-Phosphoribosyl)-5-amino-4-imidazolecarboxamide. 1-(5'-Phosphoribosyl)-5-amino-4-(N-succinocarboxamide)-imidazole <=> Fumarate + 1-(5'-Phosphoribosyl)-5-amino-4-imidazolecarboxamide (R04559, EC 4.3.2.2). Catalysed by adenylosuccinate lyase: ADH66_14025.
Step 10: 1-(5'-Phosphoribosyl)-5-amino-4-imidazolecarboxamide => 1-(5'-Phosphoribosyl)-5-formamido-4-imidazolecarboxamide. 10-Formyltetrahydrofolate + 1-(5'-Phosphoribosyl)-5-amino-4-imidazolecarboxamide <=> Tetrahydrofolate + 1-(5'-Phosphoribosyl)-5-formamido-4-imidazolecarboxamide (R04560, EC 2.1.2.3). Catalysed by phosphoribosylaminoimidazolecarboxamide formyltransferase / IMP cyclohydrolase: ADH66_11495.
Step 11: 1-(5'-Phosphoribosyl)-5-formamido-4-imidazolecarboxamide <=> IMP. IMP + H2O <=> 1-(5'-Phosphoribosyl)-5-formamido-4-imidazolecarboxamide (R01127, EC 3.5.4.10). Catalysed by phosphoribosylaminoimidazolecarboxamide formyltransferase / IMP cyclohydrolase: ADH66_11495; IMP cyclohydrolase: ADH66_11490.

Guanine ribonucleotide biosynthesis, IMP => GDP,GTP (module M00050, partly present):
Step 1: IMP => Xanthosine 5'-phosphate. IMP + NAD+ + H2O <=> Xanthosine 5'-phosphate + NADH + H+ (R01130, EC 1.1.1.205). Catalysed by IMP dehydrogenase: ADH66_19465.
Step 2: Xanthosine 5'-phosphate => GMP. ATP + Xanthosine 5'-phosphate + Ammonia <=> AMP + Diphosphate + GMP (R01230, EC 6.3.5.2). Catalysed by GMP synthase (glutamine-hydrolysing): ADH66_06760. Alternatively: ATP + Xanthosine 5'-phosphate + L-Glutamine + H2O <=> AMP + Diphosphate + GMP + L-Glutamate (R01231, EC 6.3.5.2). Catalysed by GMP synthase (glutamine-hydrolysing): ADH66_06760.
Step 3: GMP <=> GDP. ATP + GMP <=> ADP + GDP (R00332, EC 2.7.4.8). Catalysed by guanylate kinase: ADH66_06605.
Step 4: GDP <=> GTP. Reaction R00330. No gene is listed for this step.

Adenine ribonucleotide biosynthesis, IMP => ADP,ATP (module M00049, partly present):
Step 1: IMP => N6-(1,2-Dicarboxyethyl)-AMP. GTP + IMP + L-Aspartate <=> GDP + Orthophosphate + N6-(1,2-Dicarboxyethyl)-AMP (R01135, EC 6.3.4.4). Catalysed by adenylosuccinate synthase: ADH66_14015.
Step 2: N6-(1,2-Dicarboxyethyl)-AMP => AMP. N6-(1,2-Dicarboxyethyl)-AMP <=> Fumarate + AMP (R01083, EC 4.3.2.2). Catalysed by adenylosuccinate lyase: ADH66_14025.
Step 3: AMP <=> ADP. ATP + AMP <=> 2 ADP (R00127, EC 2.7.4.3). Catalysed by adenylate kinase: ADH66_18405.
Step 4: ADP <=> ATP. Reaction R00331. No gene is listed for this step.

Guanine ribonucleotide degradation, GMP => Urate (module M00959, partly present):
Step 1: GMP => Guanosine. GMP + H2O <=> Guanosine + Orthophosphate (R01227, EC 3.1.3.5). Catalysed by 5'/3'-nucleotidase: ADH66_14475.
Step 2: Guanosine <=> Guanine. Guanosine + Orthophosphate <=> Guanine + alpha-D-Ribose 1-phosphate (R02147, EC 2.4.2.1). Catalysed by purine-nucleoside phosphorylase: ADH66_12270.
Step 3: Guanine => Xanthine. Reaction R01676. No gene is listed for this step.
Step 4: Xanthine => Urate. Reaction R02103 or R02107. No gene is listed for this step.

Further reactions:
IMP => Inosine. IMP + H2O <=> Inosine + Orthophosphate (R01126, EC 3.1.3.5). Catalysed by 5'/3'-nucleotidase: ADH66_14475.
AMP => Adenosine. AMP + H2O <=> Adenosine + Orthophosphate (R00183, EC 3.1.3.5). Catalysed by 5'/3'-nucleotidase: ADH66_14475.
Inosine <=> Hypoxanthine. Inosine + Orthophosphate <=> Hypoxanthine + alpha-D-Ribose 1-phosphate (R01863, EC 2.4.2.1). Catalysed by purine-nucleoside phosphorylase: ADH66_12270.
D-Ribose 5-phosphate => 5-Phospho-alpha-D-ribose 1-diphosphate. ATP + D-Ribose 5-phosphate <=> AMP + 5-Phospho-alpha-D-ribose 1-diphosphate (R01049, EC 2.7.6.1). Catalysed by ribose-phosphate pyrophosphokinase: ADH66_16175.
1-(5'-Phosphoribosyl)-5-amino-4-imidazolecarboxamide <=> 5-Amino-4-imidazolecarboxyamide. 1-(5'-Phosphoribosyl)-5-amino-4-imidazolecarboxamide + Diphosphate <=> 5-Amino-4-imidazolecarboxyamide + 5-Phospho-alpha-D-ribose 1-diphosphate (R04378, EC 2.4.2.7). Catalysed by adenine phosphoribosyltransferase: ADH66_19345.
Hypoxanthine => IMP. IMP + Diphosphate <=> Hypoxanthine + 5-Phospho-alpha-D-ribose 1-diphosphate (R01132, EC 2.4.2.8). Catalysed by hypoxanthine phosphoribosyltransferase: ADH66_17720.
Adenine <=> Deoxyadenosine. Deoxyadenosine + Orthophosphate <=> Adenine + 2-Deoxy-D-ribose 1-phosphate (R02557, EC 2.4.2.1). Catalysed by purine-nucleoside phosphorylase: ADH66_12270.
dAMP <=> dADP. ATP + dAMP <=> ADP + dADP (R01547, EC 2.7.4.3). Catalysed by adenylate kinase: ADH66_18405.
dAMP <=> Deoxyadenosine. dAMP + H2O <=> Deoxyadenosine + Orthophosphate (R02088, EC 3.1.3.5, 3.1.3.89). Catalysed by 5'/3'-nucleotidase: ADH66_14475; 5'-deoxynucleotidase: ADH66_14925.
Deoxyinosine <=> Hypoxanthine. Deoxyinosine + Orthophosphate <=> Hypoxanthine + 2-Deoxy-D-ribose 1-phosphate (R02748, EC 2.4.2.1). Catalysed by purine-nucleoside phosphorylase: ADH66_12270.
AMP <=> Adenine. AMP + Diphosphate <=> Adenine + 5-Phospho-alpha-D-ribose 1-diphosphate (R00190, EC 2.4.2.7). Catalysed by adenine phosphoribosyltransferase: ADH66_19345.
Adenosine <=> Adenine. Adenosine + Orthophosphate <=> Adenine + alpha-D-Ribose 1-phosphate (R01561, EC 2.4.2.1). Catalysed by purine-nucleoside phosphorylase: ADH66_12270.
Xanthine => Xanthosine 5'-phosphate. Xanthosine 5'-phosphate + Diphosphate <=> Xanthine + 5-Phospho-alpha-D-ribose 1-diphosphate (R02142, EC 2.4.2.8). Catalysed by hypoxanthine phosphoribosyltransferase: ADH66_17720.
Xanthosine 5'-phosphate => Xanthosine. Xanthosine 5'-phosphate + H2O <=> Xanthosine + Orthophosphate (R02719, EC 3.1.3.5). Catalysed by 5'/3'-nucleotidase: ADH66_14475.
Xanthosine <=> Xanthine. Xanthosine + Orthophosphate <=> Xanthine + alpha-D-Ribose 1-phosphate (R02297, EC 2.4.2.1). Catalysed by purine-nucleoside phosphorylase: ADH66_12270.
ATP => dATP. ATP + Formate <=> dATP + CO2 + H2O (R11634, EC 1.1.98.6). Catalysed by ribonucleoside-triphosphate reductase (formate): ADH66_14465.
Guanine => GMP. GMP + Diphosphate <=> Guanine + 5-Phospho-alpha-D-ribose 1-diphosphate (R01229, EC 2.4.2.8). Catalysed by hypoxanthine phosphoribosyltransferase: ADH66_17720.
dGTP => dGMP. dGTP + H2O <=> dGMP + Diphosphate (R01855, EC 3.6.1.-). Catalysed by XTP/dITP diphosphohydrolase: ADH66_14840.
dGMP <=> Deoxyguanosine. dGMP + H2O <=> Deoxyguanosine + Orthophosphate (R01968, EC 3.1.3.5, 3.1.3.89). Catalysed by 5'/3'-nucleotidase: ADH66_14475; 5'-deoxynucleotidase: ADH66_14925.
dGMP <=> dGDP. ATP + dGMP <=> ADP + dGDP (R02090, EC 2.7.4.8). Catalysed by guanylate kinase: ADH66_06605.
N6-Succino-2-amino-2'-deoxyadenylate => dZMP. N6-Succino-2-amino-2'-deoxyadenylate <=> dZMP + Fumarate (R12851, EC 4.3.2.2). Catalysed by adenylosuccinate lyase: ADH66_14025.
dZMP => dZDP. dZMP + ATP <=> dZDP + ADP (R12852, EC 2.7.4.8). Catalysed by guanylate kinase: ADH66_06605.
Deoxyguanosine <=> Guanine. Deoxyguanosine + Orthophosphate <=> Guanine + 2-Deoxy-D-ribose 1-phosphate (R01969, EC 2.4.2.1). Catalysed by purine-nucleoside phosphorylase: ADH66_12270.
dGTP => Deoxyguanosine. dGTP + H2O <=> Deoxyguanosine + Triphosphate (R01856, EC 3.1.5.1). Catalysed by dGTPase: ADH66_01730.
GTP => Guanosine 3'-diphosphate 5'-triphosphate. ATP + GTP <=> AMP + Guanosine 3'-diphosphate 5'-triphosphate (R00429, EC 2.7.6.5). Catalysed by GTP diphosphokinase / guanosine-3',5'-bis(diphosphate) 3'-diphosphatase: ADH66_02280.
Guanosine 3'-diphosphate 5'-triphosphate <=> Guanosine 3',5'-bis(diphosphate). Guanosine 3'-diphosphate 5'-triphosphate + H2O <=> Guanosine 3',5'-bis(diphosphate) + Orthophosphate (R03409, EC 3.6.1.11, 3.6.1.40). Catalysed by exopolyphosphatase / guanosine-5'-triphosphate,3'-diphosphate pyrophosphatase: ADH66_08445.
Guanosine 3',5'-bis(diphosphate) <=> GDP. Guanosine 3',5'-bis(diphosphate) + H2O <=> GDP + Diphosphate (R00336, EC 3.1.7.2). Catalysed by GTP diphosphokinase / guanosine-3',5'-bis(diphosphate) 3'-diphosphatase: ADH66_02280.
GTP => dGTP. GTP + Formate <=> dGTP + CO2 + H2O (R11633, EC 1.1.98.6). Catalysed by ribonucleoside-triphosphate reductase (formate): ADH66_14465.
ITP => IMP. ITP + H2O <=> IMP + Diphosphate (R00720, EC 3.6.1.66). Catalysed by XTP/dITP diphosphohydrolase: ADH66_14840.
ADP-ribose => D-Ribose 5-phosphate. ADP-ribose + H2O <=> AMP + D-Ribose 5-phosphate (R01054, EC 3.6.1.13, 3.6.1.-). Catalysed by ADP-ribose diphosphatase: ADH66_00050.
alpha-D-Ribose 1-phosphate <=> D-Ribose 5-phosphate (R01057, EC 5.4.2.2, 5.4.2.7). Catalysed by phosphoglucomutase: ADH66_00370; phosphopentomutase: ADH66_12275.
XTP => Xanthosine 5'-phosphate. XTP + H2O <=> Xanthosine 5'-phosphate + Diphosphate (R02720, EC 3.6.1.66). Catalysed by XTP/dITP diphosphohydrolase: ADH66_14840.
dITP => 2'-Deoxyinosine 5'-phosphate. dITP + H2O <=> 2'-Deoxyinosine 5'-phosphate + Diphosphate (R03531, EC 3.6.1.66). Catalysed by XTP/dITP diphosphohydrolase: ADH66_14840.
2',3'-Cyclic AMP => 3'-AMP. 2',3'-Cyclic AMP + H2O <=> 3'-AMP (R03537, EC 3.1.4.16). Catalysed by 2',3'-cyclic-nucleotide 2'-phosphodiesterase: ADH66_18705.
3'-AMP => Adenosine. 3'-AMP + H2O <=> Adenosine + Orthophosphate (R01562, EC 3.1.3.6). Catalysed by 5'/3'-nucleotidase: ADH66_14475.
2',3'-Cyclic GMP => Guanosine 3'-phosphate. 2',3'-Cyclic GMP + H2O <=> Guanosine 3'-phosphate (R05135, EC 3.1.4.16). Catalysed by 2',3'-cyclic-nucleotide 2'-phosphodiesterase: ADH66_18705.
Guanosine 3'-phosphate => Guanosine. Guanosine 3'-phosphate + H2O <=> Guanosine + Orthophosphate (R02148, EC 3.1.3.6). Catalysed by 5'/3'-nucleotidase: ADH66_14475.

Modules complete in this genome:
PRPP biosynthesis, ribose-5P => PRPP (M00005)
